One subsystem of Path2Models BMID000000142260, a genome-scale metabolic model of Candidatus Nitrosopumilus koreensis AR1: 7 reactions and 3 genes.
The model assigns no subsystems; reactions are grouped by the KEGG pathway of their KEGG reaction, so a group may be only a fragment of its pathway. Arrows are two-way because the pipeline did not curate directions.

- H(+) + H2O + 7,8-dihydroneopterin 3'-triphosphate(4-) <=> 2,5-Diamino-6-(5'-triphosphoryl-3',4'-trihydroxy-2'-oxopentyl)- amino-4-oxopyrimidine in the intracellular. 2-Amino-4-hydroxy-6-(erythro-1,2,3-trihydroxypropyl) dihydropteridine triphosphate hydrolase (EC 3.5.4.16), encoded by folE. KEGG R04639.
- H(+) + triaminopyrimidine triphosphate <=> 2,5-Diamino-6-(5'-triphosphoryl-3',4'-trihydroxy-2'-oxopentyl)- amino-4-oxopyrimidine in the intracellular. 2,5-Diaminopyrimidine nucleoside triphosphate mutase (EC 3.5.4.16), encoded by folE. KEGG R05048.
- H(+) + H2O + GTP <=> Formamidopyrimidine nucleoside triphosphate in the intracellular. GTP 8,9-hydrolase (EC 3.5.4.16), encoded by folE. KEGG R00428.
- H2O + Formamidopyrimidine nucleoside triphosphate <=> 2 H(+) + formate + triaminopyrimidine triphosphate in the intracellular. formamidopyrimidine nucleoside triphosphate amidohydrolase (EC 3.5.4.16), encoded by folE. KEGG R05046.
- H(+) + H2O + 7-cyano-7-deazaguanine + ADP + phosphate <=> NH4(+) + ATP + 7-carboxy-7-deazaguanine in the intracellular. 7-carboxy-7-carbaguanine:ammonia ligase (ADP-forming) (EC 6.3.4.20), encoded by NKOR_RS09715. KEGG R09978.
- 2-Amino-4-hydroxy-6-hydroxymethyl-7,8-dihydropteridine diphosphate + 4-aminobenzoate <=> diphosphate(3-) + 7,8-dihydropteroate in the intracellular. 2-amino-4-hydroxy-6-hydroxymethyl-7,8-dihydropteridine-diphosphate:4-aminobenzoate 2-amino-4-hydroxydihydropteridine-6-methenyltransferase (EC 2.5.1.15), encoded by folP. KEGG R03067.
- H2O + 7,8-dihydropteroate <=> 4-aminobenzoate + 2-amino-6-(hydroxymethyl)-7,8-dihydropteridin-4-ol in the intracellular. 2-amino-4-hydroxy-6-hydroxymethyl-7,8-dihydropteridine:4-aminobenzoate 2-amino-4-hydroxydihydropteridine-6-methenyltransferase (EC 2.5.1.15), encoded by folP. KEGG R03066.

Genes: folP, folE, NKOR_RS09715

Subsystem: Folate biosynthesis